EMBL GEMs Halanaerobium salsuginis ATCC 51327: Reactions with no subsystem
Organism: Halanaerobium salsuginis ATCC 51327
20 reactions and 18 genes.

1. Alcohol dehydrogenase (propanol) (ALCD3), EC 1.1.1.202
   NAD+ + 1-Propanol <=> H+ + NADH + Propanal  (cytosol)
   Genes: WP_089860807.1

2. Alcohol dehydrogenase (butanol) NADP depnedent (ALCD4y), EC 1.1.1, 1.1.1.-, 1.1.1.1
   NADP+ + Butanol => Butanal + H+ + NADPH  (cytosol)
   Genes: WP_089859220.1

3. 3 hydroxyacyl CoA dehydratase  3 hydroxydodecanoyl CoA (ECOAH5_2)
   (S)-3-Hydroxydodecanoyl-CoA <=> H2O + Trans Dodec 2 enoyl CoA  (cytosol)
   Genes: WP_089858726.1

4. Glutathione peroxidase (GTHPe_1)
   Oxidized glutathione + 2 H2O <=> 2 Reduced glutathione + Hydrogen peroxide  (extracellular space)
   Genes: WP_089861841.1

5. 3 hydroxyacyl CoA dehydrogenase  acetoacetyl CoA (HACD1_2)
   Acetoacetyl-CoA + H+ + NADH <=> NAD+ + S 3 Hydroxybutyryl CoA  (cytosol)

6. 3 hydroxyacyl CoA dehydratase  3 hydroxybutanoyl CoA (ECOAH1_2)
   S 3 Hydroxybutyryl CoA <=> Crotonoyl-CoA + H2O  (cytosol)
   Genes: WP_089858726.1

7. IMP cyclohydrolase (ICH), EC 3.5.4.10
   5-Formamido-1-(5-phospho-D-ribosyl)imidazole-4-carboxamide => H2O + IMP  (cytosol)
   Genes: WP_089862599.1

8. 3-ketoacyl-CoA thiolase (KAT7), EC 2.3.1.9
   3-Oxohexadecanoyl-CoA + CoA => Acetyl-CoA + Tetradecanoyl-CoA (n-C14:0CoA)  (cytosol)

9. Pyruvate synthase (POR_2)
   CoA + Pyruvate + Ferredoxin (oxidized form 4:2) <=> Acetyl-CoA + CO2 + H+ + Ferredoxin (reduced form 4:2)  (cytosol)
   Genes: WP_089861756.1

10. Ferredoxin : nadp reductase (FRNDPR2r_1)
   H+ + NADH + 2 NADP+ + Ferredoxin (reduced form 4:2) => NAD+ + 2 NADPH + Ferredoxin (oxidized form 4:2)  (cytosol)
   Genes: WP_089858690.1

11. Oxygen Independent coproporphyrinogen-III oxidase (CPPPGOAN2_1)
   2 S-Adenosyl-L-methionine + Coproporphyrinogen III + 2 NADPH + 2 Ferredoxin (oxidized form 4:2) => 2 CO2 + 2 5'-Deoxyadenosine + 2 H+ + 2 L-Methionine + 2 NADP+ + Protoporphyrinogen IX + 2 Ferredoxin (reduced form 4:2)  (cytosol)
   Genes: WP_089859545.1

12. Nitrogenase (NIT1b_1)
   16 ATP + 16 H2O + 4 Ferredoxin (reduced form 4:2) + Nitrogen => 16 ADP + 6 H+ + H2 + 2 Ammonium + 16 Phosphate + 4 Ferredoxin (oxidized form 4:2)  (cytosol)
   Genes: WP_089861106.1 and WP_089861108.1 and WP_089861114.1

13. Sulfite reductase (ferredoxin dependent) (SULR3_1)
   8 H+ + Sulfite + 3 Ferredoxin (reduced form 4:2) => 3 H2O + Hydrogen sulfide + 3 Ferredoxin (oxidized form 4:2)  (cytosol)
   Genes: WP_089861877.1 and WP_089861878.1

14. Biomass reaction (Growth)
   0.000215957 10-Formyltetrahydrofolate + 0.497466 L-Alanine + 0.000215957 S-Adenosyl-L-methionine + 0.286451 L-Arginine + 0.233442 L-Asparagine + 0.233442 L-Aspartate + 52.4155 ATP + 0.00504062 Calcium + 0.00504062 Chloride + 0.000557809 CoA + 9.68419e-05 Co2+ + 0.129292 CTP + 0.000686609 Cu2+ + 0.0886878 L-Cysteine + 0.0253397 DATP + 0.0261638 DCTP + 0.0261638 DGTP + 0.0253397 DTTP + 0.000215957 FAD + 0.00650293 Fe2+ + 0.00756142 Fe3+ + 0.254849 L-Glutamine + 0.254849 L-Glutamate + 0.59329 Glycine + 0.208303 GTP + 47.0666 H2O + 0.0917461 L-Histidine + 0.281354 L-Isoleucine + 0.189029 Potassium + 0.436303 L-Leucine + 0.332324 L-Lysine + 0.148832 L-Methionine + 0.00840103 Magnesium + 0.000215957 5,10-Methylenetetrahydrofolate + 0.000669178 Mn2+ + 9.68419e-05 Menaquinol 8 + 0.00177318 NAD+ + 0.000432883 NADP+ + 0.179414 L-Phenylalanine + 0.214074 L-Proline + 0.000215957 Pyridoxal 5'-phosphate + 0.000215957 Riboflavin + 0.208977 L-Serine + 0.004201 Sulfate + 0.000215957 5,6,7,8-Tetrahydrofolate + 0.000215957 Thiamine diphosphate + 0.245675 L-Threonine + 0.0550478 L-Tryptophan + 0.133541 L-Tyrosine + 0.0968419 Undecaprenyl-diphospho-N-acetylmuramoyl-(N-acetylglucosamine)-L-ala-D-glu-meso-2,6-diaminopimeloyl-D-ala-D-ala + 0.139553 UTP + 0.409798 L-Valine + 0.000330231 Zinc => 52.2462 ADP + 52.2462 H+ + 52.242 Phosphate + 0.749462 Diphosphate  (cytosol)

15. Nicotinate phosphoribosyltransferase (NCTPPRT)
   Nicotinate D-ribonucleotide + Diphosphate <=> H+ + Nicotinate + 5-Phospho-alpha-D-ribose 1-diphosphate  (cytosol)

16. NADH oxidase (NOX), EC 1.6.3.3
   H+ + NADH + O2 => Hydrogen peroxide + NAD+  (cytosol)
   Genes: WP_089859721.1 and WP_089859723.1

17. Phosphoglycerate kinase (PGK_1)
   3-Phospho-D-glyceroyl phosphate + ADP <=> 3-Phospho-D-glycerate + ATP  (cytosol)
   Genes: WP_089861681.1

18. Phosphoglycerate mutase (PGM_1), EC 5.4.2.12
   3-Phospho-D-glycerate <=> D-Glycerate 2-phosphate  (cytosol)
   Genes: WP_089861683.1

19. SCYSSL (SCYSSL_1)
   2 Reduced glutathione + S-Sulfo-L-cysteine <=> L-Cysteine + Oxidized glutathione + H+ + Sulfite  (cytosol)

20. Cysteine lyase (nadph) (CYSLY3)
   L-Cysteine + H+ + NADPH => L-Alanine + Hydrogen sulfide + NADP+  (cytosol)
   Genes: WP_089859020.1